Urea cycle in Calocera cornea HHB12733

Class: Nitrogen metabolism. Proteins placed by automatic annotation (unreviewed entries).

Sub-pathway: L-ornithine and urea from L-arginine
Step 1 of 1: arginase (EC 3.5.3.1). Genes: CALCODRAFT_485564 (A0A165EAA3)
  L-arginine + H2O = urea + L-ornithine [RHEA:20569]
